Reactions with no subsystem in Fistulifera solaris (part 5 of 9)
Subsystem of 16bestgem Fistulifera solaris, a genome-scale metabolic model of Fistulifera solaris. It holds 1078 reactions and 4192 genes.

reaction | equation | compartment | EC | gene rule | PMID
chromosome transmission fidelity protein 1 | wound RNA + ATP + H2O => an unwound RNA + ADP + phosphate + H+ | cytosol | - | (FisN_13Lh103 and FisN_13Hh103) or (FisN_8Hh239 and FisN_25Lh143 and FisN_25Hh143 and FisN_8Lh239) or (FisN_2Lh281 and FisN_2Hh281) or (FisN_10Lh194 and FisN_10Hh194) or (FisN_16Lh310 and FisN_16Hh310) or (FisN_3Hh156 and FisN_3Lh156) or (FisN_21Hh030 and FisN_21Lh030) or (FisN_10Hh072 and FisN_10Lh072) or (FisN_3Hh147 and FisN_3Lh147) or (FisN_14Lh139 and FisN_14Hh139) or (FisN_1Hh154 and FisN_1Lh154) or (FisN_10Hh086) or (FisN_12Lh240 and FisN_12Hh240) or (FisN_12Lh270 and FisN_12Hh270) or (FisN_9Hh200 and FisN_9Lh200) or (FisN_19Hh082 and FisN_19Lh082) or (FisN_6Lh334 and FisN_6Hh334) or (FisN_2Lh593 and FisN_2Hh593) or (FisN_12Hh017 and FisN_12Lh017) or (FisN_2Lh293 and FisN_2Hh293) or (FisN_17Hh168 and FisN_17Lh168) or (FisN_17Hh298 and FisN_17Lh298) or (FisN_4Lh029 and FisN_4Hh029) or (FisN_22Hh145 and FisN_22Lh145) or (FisN_16Lh020 and FisN_16Hh020) or (FisN_15Hh178 and FisN_15Lh178) or (FisN_9Lh058 and FisN_9Hh058 and FisN_9Hu059) or (FisN_22Lh129 and FisN_22Hh129) or (FisN_12Hh221 and FisN_12Lh221) or (FisN_13Lh206 and FisN_13Hh206) or (FisN_22Lh030 and FisN_22Hh030) or (FisN_4Lh339 and FisN_4Hh339) or (FisN_1Hh455 and FisN_1Lh455) or (FisN_21Lh142 and FisN_21Hh142) or (FisN_23Hh085 and FisN_15Lh019 and FisN_15Hh019 and FisN_23Lh085) or (FisN_8Hh170 and FisN_8Lh170) or (FisN_9Lh046 and FisN_9Hh046) or (FisN_4Lh399 and FisN_4Hh399) or (FisN_2Lh171 and FisN_2Hh171) or (FisN_21Hu004) or (FisN_21Hh005 and FisN_21Lh005) or (FisN_1Lh270 and FisN_1Hh270) or (FisN_3Lh624 and FisN_3Hh624) or (FisN_1Lh665 and FisN_1Hh665) or (FisN_3Lh136 and FisN_3Hh136) or (FisN_32Lu038) or (FisN_34Lh030 and FisN_34Hh030) or (FisN_12Lh310 and FisN_12Hh310) or (FisN_15Lh019 and FisN_15Hh019) or (FisN_8Hh239 and FisN_8Lh239) or (FisN_5Lh396 and FisN_5Hh396) or (FisN_1Hh280 and FisN_1Lh280) or (FisN_8Lh133 and FisN_8Hh133) or (FisN_13Hh230 and FisN_13Lh230) or (FisN_22Lh236 and FisN_22Hh236) or (FisN_12Lh174 and FisN_12Hu168 and FisN_12Hh174) or (FisN_1Hh587 and FisN_1Lh587) or (FisN_7Hh128 and FisN_7Lh128) or (FisN_25Hh143 and FisN_25Lh143) or (FisN_23Hh085 and FisN_23Lh085) or (FisN_1Lh193 and FisN_1Hh193) or (FisN_3Lh468 and FisN_5Lh005 and FisN_3Hh468 and FisN_5Hh005) or (FisN_12Hh147 and FisN_12Lh147) or (FisN_20Lh251 and FisN_20Hh251) or (FisN_5Hh255 and FisN_5Lh255 and FisN_19Lh318 and FisN_19Hh318) or (FisN_4Lh570 and FisN_4Hh570) or (FisN_22Lh166 and FisN_22Hh166) or (FisN_12Hh037 and FisN_12Lh037) or (FisN_6Hh099) or (FisN_17Lh226) or (FisN_8Lh288) or (FisN_11Lh223) or (FisN_24Hh078) or (FisN_14Hh316) or (FisN_3Hh532) or (FisN_32Lh071) or (FisN_28Lh034) or (FisN_14Lh316) or (FisN_7Hh160) or (FisN_1Hh421) or (FisN_24Lh078) or (FisN_6Hh175) or (FisN_26Hh055) or (FisN_1Hh478) or (FisN_17Hh226) or (FisN_6Hh274) or (FisN_1Lh421) or (FisN_3Lh143) or (FisN_32Hh071) or (FisN_9Lh102) or (FisN_6Lh274) or (FisN_6Lh175) or (FisN_3Lh532) or (FisN_1Hh585) or (FisN_3Hh143) or (FisN_23Lh064) or (FisN_UnNu041) or (FisN_UnNu055) or (FisN_26Lh055) or (FisN_3Hu266) or (FisN_28Hh034) or (FisN_2Lh368) or (FisN_9Hh102) or (FisN_11Hh223) or (FisN_3Hu437) or (FisN_8Hh288) or (FisN_23Hu122) or (FisN_2Hh368) or (FisN_1Lh585) or (FisN_7Lh160) or (FisN_7Hh114) or (FisN_6Lh099) or (FisN_7Lh114) or (FisN_23Hh064) | -
ATP-dependent DNA helicase HFM1/MER3 | ATP + H2O + a supercoiled duplex DNA => ADP + phosphate + H+ + 2 a single stranded DNA | cytosol | - | (FisN_1Lh332 and FisN_1Hh332) or (FisN_18Lh194 and FisN_18Hh194) or (FisN_34Lh030 and FisN_34Hh030) or (FisN_1Hh006 and FisN_1Lh006) or (FisN_13Hh046 and FisN_13Lh046) or (FisN_15Hh168 and FisN_15Lh168) or (FisN_6Lh012 and FisN_6Hh012) or (FisN_5Lh417 and FisN_5Hh417) or (FisN_13Lh378 and FisN_13Hh378) or (FisN_10Hh256 and FisN_10Lh256) or (FisN_2Lh171 and FisN_2Hh171) or (FisN_2Lh593 and FisN_2Hh593) or (FisN_13Lh206 and FisN_13Hh206) or (FisN_1Lh652 and FisN_7Lh353 and FisN_7Hh353) or (FisN_17Lh210 and FisN_17Hh210) or (FisN_2Lh164 and FisN_2Hh164) or (FisN_1Hh481 and FisN_1Lh481) or (FisN_11Hh199 and FisN_11Lh199) or (FisN_1Lu325) or (FisN_16Hh304 and FisN_16Lh304) or (FisN_16Lh054 and FisN_16Hh054) or (FisN_16Hh132 and FisN_16Lh132) or (FisN_32Lu038) or (FisN_3Lh109 and FisN_3Hh109) or (FisN_22Lh031 and FisN_22Hh031) or (FisN_6Hh140 and FisN_6Lh140) or (FisN_17Lu179) or (FisN_1Lh635 and FisN_1Hh635) or (FisN_21Hh060 and FisN_21Lh060) or (FisN_1Lh055 and FisN_1Hh055) or (FisN_9Lh214 and FisN_9Hh214) or (FisN_14Lh081 and FisN_14Hh081) or (FisN_7Lh319 and FisN_7Hh319) or (FisN_5Hh054 and FisN_5Lh054) or (FisN_5Hh348 and FisN_5Lh348) or (FisN_5Hh298 and FisN_5Lh298) or (FisN_13Hh046 and FisN_13Lh046 and FisN_11Hh220 and FisN_11Lh220) or (FisN_10Lh194 and FisN_10Hh194) or (FisN_21Lh049 and FisN_21Hh049) or (FisN_6Hh269 and FisN_6Lh269) or (FisN_27Lu004 and FisN_24Hu253) or (FisN_18Hh079 and FisN_18Lh079) or (FisN_4Lh383 and FisN_4Hh383) or (FisN_37Hh002 and FisN_37Lh002) or (FisN_4Hh560 and FisN_4Lh560) or (FisN_19Lh195 and FisN_19Hh195) or (FisN_26Hu053) or (FisN_2Lh439 and FisN_2Hh439) or (FisN_4Hh499 and FisN_4Lh499) or (FisN_23Hh255 and FisN_23Lh255) or (FisN_21Lh276 and FisN_21Hh276) or (FisN_16Lh176 and FisN_16Hh176) or (FisN_5Hh135 and FisN_5Lh135) or (FisN_16Lh054 and FisN_1Lh055 and FisN_1Hh055 and FisN_16Hh054) or (FisN_8Lh392 and FisN_8Hh392) or (FisN_11Hh146 and FisN_11Lh146) or (FisN_23Lh147 and FisN_23Hh147) or (FisN_28Lh100 and FisN_28Hh100) or (FisN_5Lh064) or (FisN_5Hh325) or (FisN_1Lh689) or (FisN_5Hh064) or (FisN_1Hh689) or (FisN_11Hh258) or (FisN_5Lh325) or (FisN_11Lh258) | -
DNA primase large subunit | a single stranded DNA + a ribonucleoside triphosphate => ssDNA/pppN(pN)n-1 hybrid + diphosphate | cytosol | - | (FisN_10Lh293 and FisN_10Hh293) or (FisN_13Lh150 and FisN_13Hh150) or (FisN_8Hh228 and FisN_8Lh228) or (FisN_18Hh229 and FisN_18Lh229) or (FisN_4Lh531 and FisN_4Hh531) or (FisN_21Lh276 and FisN_21Hh276) | -
carboxylesterase | cocaine + H2O => H+ + ecgonine methyl ester + benzoate | cytosol | - | FisN_12Lh049 and FisN_12Hh049 | -
cytochrome-b5 reductase | 2 a ferrihemoglobin + NADH => 2 a ferrohemoglobin + NAD+ + H+ | cytosol | - | (FisN_19Hh096 and FisN_19Lh096) or (FisN_6Hh194 and FisN_6Lh194) or (FisN_3Lh522 and FisN_3Hh522) or (FisN_15Hh306 and FisN_15Lh306) or (FisN_24Lh200 and FisN_24Hh200) | -
D-amino-acid dehydrogenase | D-proline + a ubiquinone => 1-pyrroline-2-carboxylate + a ubiquinol + H+ | cytosol | - | FisN_7Hh275 and FisN_7Lh275 | -
RXN-11217 | hydantoin + H2O <=> N-carbamoylglycine + H+ | cytosol | - | FisN_35Hh042 and FisN_35Lh042 | -
4-coumarate--CoA ligase | 5-hydroxyferulate + coenzyme A + ATP => AMP + diphosphate + 5-hydroxy-feruloyl-CoA | cytosol | - | (FisN_5Lh284 and FisN_5Hh284) or (FisN_32Hu037) | -
4-hydroxybenzoate polyprenyltransferase | an isoprenoid diphosphate + 4-Hydroxybenzoate => a 4-hydroxy-3-polyprenylbenzoate + diphosphate | cytosol | - | (FisN_7Hu028) or (FisN_7Lh026) | -
(all-E) hexaprenyl diphosphate synthase | geranylgeranyl diphosphate + 2 3-methylbut-3-en-1-yl diphosphate => all-trans-hexaprenyl diphosphate + 2 diphosphate | cytosol | - | (FisN_21Lh269 and FisN_21Hh269) or (FisN_16Lh269 and FisN_21Hh269 and FisN_21Lh269 and FisN_16Hh269) | -
Os03g0599800 protein | UDP-β-L-arabinofuranose <=> UDP-β-L-arabinopyranose | cytosol | - | FisN_20Hh130 and FisN_20Lh130 | -
C1A heparanase | heparan sulfate containing a glucuronate--N,3-O-disulfo-D-glucosamine disaccharide + H2O => short heparan sulfate fragments | cytosol | - | (FisN_7Hu028) or (FisN_15Hh313 and FisN_15Lh313) or (FisN_13Hh124 and FisN_13Lh124) | -
RXN-11554 | heparan sulfate containing a glucuronate--N,6-O-disulfo-D-glucosamine disaccharide + H2O <=> short heparan sulfate fragments | cytosol | - | (FisN_7Hu028) or (FisN_15Hh313 and FisN_15Lh313) or (FisN_13Hh124 and FisN_13Lh124) | -
16S rRNA (guanine527-N7)-methyltransferase | S-adenosyl-L-methionine + a guanine527 in 16S rRNA => S-adenosyl-L-homocysteine + an N7-methylguanine527 in 16S rRNA | cytosol | - | FisN_3Lh254 and FisN_3Hh254 | -
23S rRNA (guanosine2251-2'-O)-methyltransferase | S-adenosyl-L-methionine + guanosine2251 in 23S rRNA => 2-O-methylguanosine2251 in 23S rRNA + S-adenosyl-L-homocysteine + H+ | cytosol | - | FisN_2Hh555 and FisN_2Lh555 | -
23S rRNA (pseudouridine1915-N3)-methyltransferase | S-adenosyl-L-methionine + a pseudouridine1915 in 23S rRNA => S-adenosyl-L-homocysteine + an N3-methylpseudouridine1915 in 23S rRNA + H+ | cytosol | - | FisN_18Hh167 and FisN_18Lh167 | -
16S rRNA (cytosine1407-C5)-methyltransferase | S-adenosyl-L-methionine + a cytosine1407 in 16S rRNA => S-adenosyl-L-homocysteine + a 5-methylcytosine1407 in 16S rRNA + H+ | cytosol | - | FisN_3Hh471 and FisN_3Lh471 | -
23S rRNA (adenine1618-N6)-methyltransferase | S-adenosyl-L-methionine + adenine1618 in 23S rRNA => an N6-methyladenine1618 in 23S rRNA + S-adenosyl-L-homocysteine + H+ | cytosol | - | FisN_1Lh460 and FisN_1Hh460 | -
16S rRNA (uracil1498-N3)-methyltransferase | S-adenosyl-L-methionine + a uracil1498 in 16S rRNA => S-adenosyl-L-homocysteine + an N3-methyluracil1498 in 16S rRNA + H+ | cytosol | - | FisN_11Hh181 and FisN_11Lh181 | -
23S rRNA (cytosine1962-C5)-methyltransferase | S-adenosyl-L-methionine + a cytosine1962 in 23S rRNA => a 5-methylcytosine1962 in 23S rRNA + S-adenosyl-L-homocysteine + H+ | cytosol | - | FisN_5Hh033 and FisN_5Lh033 | -
hyaluronidase | dermatan sulfate containing 4-O-sulfo-N-acetyl-D-galactosamine and L-iduronate 2-O-sulfate + H2O => dermatan sulfate repeat unit | cytosol | - | FisN_2Hh305 and FisN_2Lh305 | -
RXN-11620 | H2O + chondroitin sulfate => chondroitin sulfate disaccharide | cytosol | - | FisN_2Hh305 and FisN_2Lh305 | -
18S rRNA (adenine1779-N6/adenine1780-N6)-dimethyltransferase | 4 S-adenosyl-L-methionine + an adenine1779/adenine1780 in 18S rRNA => 4 S-adenosyl-L-homocysteine + 4 H+ + an N6-dimethyladenine1779/N6-dimethyladenine1780 in 18S rRNA | cytosol | - | (FisN_8Hh312 and FisN_8Lh312) or (FisN_2Lh535 and FisN_2Hh535 and FisN_2Lu601) | -
16S rRNA (cytosine1402-N4)-methyltransferase | S-adenosyl-L-methionine + a cytidine1402 in 16S rRNA => H+ + S-adenosyl-L-homocysteine + an N4-methylcytidine1402 in 16S rRNA | cytosol | - | FisN_5Hh093 and FisN_5Lh093 | -
pappalysin-1 | H2O + an insulin-like growth factor-binding protein 4 => 2 a peptide | cytosol | - | (FisN_37Hh037) or (FisN_20Hh156) or (FisN_20Lh156) or (FisN_37Lh037) | -
pappalysin-1 | H2O + an insulin-like growth factor-binding protein 5 => 2 a peptide | cytosol | - | (FisN_37Hh037) or (FisN_20Hh156) or (FisN_20Lh156) or (FisN_37Lh037) | -
triose/dihydroxyacetone kinase / FAD-AMP lyase | FAD => AMP + riboflavin cyclic-4',5'-phosphate | cytosol | - | FisN_31Lh007 and FisN_31Hh007 | -
ASP1 | a β-amyloid precursor protein + H2O => a β-cleaved soluble APP peptide + a β-cleaved C-terminal membrane-associated APP peptide | cytosol | - | FisN_23Lh116 and FisN_23Hh116 | -
ASP1 | H2O + a β-amyloid precursor protein => a β-cleaved soluble APP peptide + a β-cleaved C-terminal membrane-associated APP peptide | cytosol | - | FisN_23Lh116 and FisN_23Hh116 | -
2-methoxy-6-polyprenyl-1,4-benzoquinol methylase | S-adenosyl-L-methionine + a 2-methoxy-6-all-trans-polyprenyl-1,4-benzoquinol => a 6-methoxy-3-methyl-2-all-trans-polyprenyl-1,4-benzoquinol + S-adenosyl-L-homocysteine + H+ | cytosol | - | FisN_21Hh211 and FisN_21Lh211 | -
2-octaprenyl-3-methyl-5-hydroxy-6-methoxy-1,4-benzoquinone methyltransferase | S-adenosyl-L-methionine + a 3-demethyubiquinol => a ubiquinol + S-adenosyl-L-homocysteine + H+ | cytosol | - | (FisN_2Hh105 and FisN_2Lh105) or (FisN_6Lh188 and FisN_6Hh188) or (FisN_1Hu362) | -
all-trans-8'-apo-beta-carotenal 15,15'-oxygenase | 8'-apo-β-carotenal + dioxygen => all-trans-retinal + (2E,4E,6E)-2,6-dimethylocta-2,4,6-trienedial | cytosol | - | (FisN_6Hh307 and FisN_6Lh307) or (FisN_22Lh188 and FisN_22Hh188) or (FisN_3Hh521) or (FisN_3Lh521) | -
RXN-11811 | H+ + ammonia <=> ammonium | cytosol | - | - | -
16S PsiI516 synthase | a uridine516 in 16S rRNA => a 16S rRNA pseudouridine516 | cytosol | - | FisN_5Hh083 and FisN_5Lh083 | -
23S rRNA pseudouridine2457 synthase | uridine2457 in 23S rRNA => a pseudouridine2457 in 23S rRNA | cytosol | - | (FisN_5Hh083 and FisN_5Lh083) or (FisN_4Lh342) | -
23S rRNA pseudouridine2604 synthase | a uridine2604 in 23S rRNA => a pseudouridine2604 in 23S rRNA | cytosol | - | (FisN_5Hh083 and FisN_5Lh083) or (FisN_3Hh153 and FisN_7Hu040 and FisN_3Lh153) | -
23S rRNA pseudouridine2605 synthase | uridine2605 in 23S rRNA => a pseudouridine2605 in 23S rRNA | cytosol | - | (FisN_5Hh083 and FisN_5Lh083) or (FisN_3Hh153 and FisN_3Lh153) | -
23S rRNA pseudouridine1911/1915/1917 synthase | a 23S rRNA uridine1911/1915/1917 => a pseudouridine1911/1915/1917 in 23S rRNA | cytosol | - | (FisN_28Hh044 and FisN_28Lh044) or (FisN_5Hh351 and FisN_5Lh351) or (FisN_21Hh133 and FisN_21Lh133) | -
tRNA pseudouridine synthase 9 | a uridine55 in tRNA => a pseudouridine55 in tRNA | cytosol | - | (FisN_13Hh094 and FisN_13Lh094) or (FisN_36Hh005 and FisN_36Lh005) or (FisN_6Hh074 and FisN_6Lh074) or (FisN_6Hh017 and FisN_6Lh017) or (FisN_36Lh023 and FisN_36Hh023) or (FisN_10Lh282 and FisN_10Hh282) or (FisN_21Lh086) or (FisN_21Hh086) | -
tRNA pseudouridine synthase 9 | a uridine65 in tRNA => a pseudouridine65 in tRNA | cytosol | - | (FisN_13Hh094 and FisN_13Lh094) or (FisN_36Lh023 and FisN_36Hh023) or (FisN_10Lh282 and FisN_10Hh282) or (FisN_5Hh351 and FisN_5Lh351) or (FisN_6Hh074 and FisN_6Lh074) or (FisN_6Hh017 and FisN_6Lh017) or (FisN_36Hh005 and FisN_36Lh005) or (FisN_6Hh268 and FisN_6Lh268) or (FisN_21Lh086) or (FisN_21Hh086) | -
tRNA pseudouridine13 synthase | a uridine13 in tRNA => a pseudouridine13 in tRNA | cytosol | - | (FisN_36Lh023 and FisN_36Hh023) or (FisN_13Hh094 and FisN_13Lh094) or (FisN_13Lh154 and FisN_13Hh154) or (FisN_1Hh551 and FisN_1Lh551) or (FisN_10Lh282 and FisN_10Hh282) or (FisN_6Hh074 and FisN_6Lh074) or (FisN_6Hh017 and FisN_6Lh017) or (FisN_36Hh005 and FisN_36Lh005) or (FisN_21Lh086) or (FisN_21Hh086) | -
tRNA pseudouridine synthase 9 | a uridine32 in tRNA => a pseudouridine32 in tRNA | cytosol | - | (FisN_36Lh023 and FisN_36Hh023) or (FisN_13Hh094 and FisN_13Lh094) or (FisN_10Hh284 and FisN_10Lh284) or (FisN_25Hh025 and FisN_12Lh197 and FisN_14Lh123 and FisN_25Hh023 and FisN_14Hh123 and FisN_25Lh025 and FisN_25Lh023 and FisN_12Hh197) or (FisN_21Hh133 and FisN_21Lh133) or (FisN_10Lh282 and FisN_10Hh282) or (FisN_21Hh086 and FisN_21Lh086) or (FisN_6Hh017 and FisN_6Lh017) or (FisN_6Hh074 and FisN_6Lh074) or (FisN_36Hh005 and FisN_36Lh005) | -
tRNA pseudouridine32 synthase / 23S rRNA pseudouridine746 synthase | uridine746 in 23S rRNA => a pseudouridine746 in 23S rRNA | cytosol | - | (FisN_10Hh284 and FisN_10Lh284) or (FisN_25Hh025 and FisN_12Lh197 and FisN_14Lh123 and FisN_25Hh023 and FisN_14Hh123 and FisN_25Lh025 and FisN_25Lh023 and FisN_12Hh197) or (FisN_21Hh133 and FisN_21Lh133) | -
23S rRNA (uridine2552-2'-O)-methyltransferase | S-adenosyl-L-methionine + uridine2552 in 23S rRNA => a 2'-O-methyluridine2552 in 23S rRNA + S-adenosyl-L-homocysteine + H+ | cytosol | - | (FisN_4Lu509 and FisN_UnNu014) or (FisN_6Hh128 and FisN_6Lh128) or (FisN_5Lh434 and FisN_5Hh434) or (FisN_15Lh259 and FisN_15Hh259) | -
tRNA (cytosine38-C5)-methyltransferase | S-adenosyl-L-methionine + a cytosine38 in tRNA => a 5-methylcytosine38 in tRNA + S-adenosyl-L-homocysteine + H+ | cytosol | - | (FisN_11Hh044 and FisN_11Lh044) or (FisN_UnNu110) or (FisN_5Hu274) | -
tRNA (cytidine32/guanosine34-2'-O)-methyltransferase | S-adenosyl-L-methionine + a cytidine 32 in tRNA => a 2'-O-methylcytidine32 in tRNA + S-adenosyl-L-homocysteine + H+ | cytosol | - | FisN_4Lu509 and FisN_UnNu014 | -
protein O-GlcNAc transferase | UDP-N-acetyl-α-D-glucosamine + a [protein]-L-serine => UDP + an N-acetyl-β-D-glucosaminyl-L-serine-[protein] + H+ | cytosol | - | (FisN_6Lh172 and FisN_6Hh172) or (FisN_11Lh165 and FisN_11Hh165) | -
protein O-GlcNAc transferase | UDP-N-acetyl-α-D-glucosamine + a [protein]-L-threonine => UDP + an N-acetyl-β-D-glucosaminyl-L-threonine-[protein] + H+ | cytosol | - | (FisN_6Lh172 and FisN_6Hh172) or (FisN_11Lh165 and FisN_11Hh165) | -
protein-ribulosamine 3-kinase | a [protein]-N6-D-ribulosyl-L-lysine + ATP <=> a [protein]-N6-(3-O-phospho-D-ribulosyl)-L-lysine + ADP + H+ | cytosol | - | FisN_22Hh264 and FisN_22Lh264 | -
N-acyl-phosphatidylethanolamine-hydrolysing phospholipase D | an N-acylphosphatidylethanolamine + H2O => an N-acylethanolamine + a phosphatidate + H+ | cytosol | - | FisN_15Hh031 and FisN_15Lh031 | -
sterol 3beta-glucosyltransferase | UDP-α-D-glucose + brassicasterol => UDP + brassicasterol 3-O-β-D-glucoside + H+ | cytosol | - | FisN_16Lh270 and FisN_16Hh270 | -
sterol 3beta-glucosyltransferase | UDP-α-D-glucose + stigmasterol => UDP + stigmasterol 3-O-β-D-glucoside + H+ | cytosol | - | FisN_16Lh270 and FisN_16Hh270 | -
sterol 3beta-glucosyltransferase | UDP-α-D-glucose + cholesterol => UDP + cholesteryl-β-D-glucoside + H+ | cytosol | - | FisN_16Lh270 and FisN_16Hh270 | -
sterol 3beta-glucosyltransferase | UDP-α-D-glucose + sitosterol => UDP + β-sitosterol 3-O-β-D-glucoside + H+ | cytosol | - | FisN_16Lh270 and FisN_16Hh270 | -
RXN-12201 | a maltodextrin + ATP + H2O <=> a 6-phosphogluco-maltodextrin + AMP + phosphate | cytosol | - | (FisN_3Hh195 and FisN_3Lh195) or (FisN_13Hh194 and FisN_13Lh194) or (FisN_15Lh021 and FisN_15Hh021) | -
RXN-12304 | ATP + (2E,6E)-farnesol => ADP + (2E,6E)-farnesyl phosphate + H+ | cytosol | - | (FisN_9Hh352 and FisN_9Lh352) or (FisN_11Lh133 and FisN_11Hh133) | -
cellulose 1,4-beta-cellobiosidase (non-reducing end) | cellotetraose + H2O => 2 β-D-cellobiose | cytosol | - | (FisN_11Lh346 and FisN_11Hh346) or (FisN_3Hh004 and FisN_11Hh151 and FisN_3Hu005 and FisN_24Lh239 and FisN_3Hh064 and FisN_24Hh239 and FisN_11Hu038 and FisN_11Lh151 and FisN_3Lh004 and FisN_3Lh045 and FisN_11Lu039 and FisN_31Lh027 and FisN_3Lh064 and FisN_31Hh027 and FisN_3Hh045) | -
RXN-12307 | ATP + geraniol => ADP + geranyl monophosphate + H+ | cytosol | - | (FisN_9Hh352 and FisN_9Lh352) or (FisN_11Lh133 and FisN_11Hh133) | -
RXN-12325 | ATP + geranylgeraniol => ADP + all-trans-geranyl-geranyl monophosphate + H+ | cytosol | - | (FisN_9Hh352 and FisN_9Lh352) or (FisN_11Lh133 and FisN_11Hh133) | -
(3S)-2,3-epoxy-2,3-dihydrosqualene mutase [cyclizing, (17Z)-protosta-17(20),24-dien-3beta-ol-forming] | (3S)-2,3-epoxy-2,3-dihydrosqualene => (17Z)-protosta-17(20),24-dien-3β-ol | cytosol | - | FisN_10Lh107 and FisN_10Hh107 | -
NAD+-ferredoxin reductase | a reduced 2[4Fe-4s] ferredoxin + NAD+ + H+ <=> an oxidized 2[4Fe-4s] ferredoxin + NADH | cytosol | - | FisN_1Lh518 and FisN_1Hh518 | -
tRNA (guanine26-N2/guanine27-N2)-dimethyltransferase | 2 S-adenosyl-L-methionine + a guanine26 in tRNA => an N2dimethylguanine26 in tRNA + 2 S-adenosyl-L-homocysteine + 2 H+ | cytosol | - | FisN_1Lh028 and FisN_1Hh028 | -
tRNA (guanine26-N2/guanine27-N2)-dimethyltransferase | S-adenosyl-L-methionine + a guanine26/guanine27 in tRNA => an N2-methylguanine26/guanine27 in tRNA + S-adenosyl-L-homocysteine + H+ | cytosol | - | FisN_1Lh028 and FisN_1Hh028 | -
tRNA (guanine26-N2/guanine27-N2)-dimethyltransferase | S-adenosyl-L-methionine + an N2-methylguanine26/guanine27 in tRNA => an N2 dimethylguanine26/guanine27 in tRNA + S-adenosyl-L-homocysteine + H+ | cytosol | - | FisN_1Lh028 and FisN_1Hh028 | -
tRNA (guanine26-N2/guanine27-N2)-dimethyltransferase | S-adenosyl-L-methionine + an N2 dimethylguanine26/guanine27 in tRNA => an N2-dimethylguanine26/N2-methylguanine27 + S-adenosyl-L-homocysteine + H+ | cytosol | - | FisN_1Lh028 and FisN_1Hh028 | -
tRNA (guanine26-N2/guanine27-N2)-dimethyltransferase | S-adenosyl-L-methionine + an N2-dimethylguanine26/N2-methylguanine27 => an N2-dimethylguanine26/N2-dimethylguanine27 + S-adenosyl-L-homocysteine + H+ | cytosol | - | FisN_1Lh028 and FisN_1Hh028 | -
tRNA (guanine26-N2/guanine27-N2)-dimethyltransferase | 4 S-adenosyl-L-methionine + a guanine26/guanine27 in tRNA => an N2-dimethylguanine26/N2-dimethylguanine27 + 4 S-adenosyl-L-homocysteine + 4 H+ | cytosol | - | FisN_1Lh028 and FisN_1Hh028 | -
tRNA (guanine37-N1)-methyltransferase | S-adenosyl-L-methionine + a guanine37 in tRNA => an N1-methylguanine37 in tRNA + S-adenosyl-L-homocysteine + H+ | cytosol | - | (FisN_7Hh143 and FisN_7Lh143 and FisN_17Hh219 and FisN_17Lh219) or (FisN_7Hh266 and FisN_7Lh266) | -
tRNA (adenine57-N1/adenine58-N1)-methyltransferase catalytic subunit | 2 S-adenosyl-L-methionine + an adenine57/adenine58 in tRNA => 2 S-adenosyl-L-homocysteine + N1-methyladenine57/N1-methyladenine58 in tRNA + 2 H+ | cytosol | - | (FisN_12Hh051 and FisN_12Lh051) or (FisN_32Hu037) or (FisN_1Hh479 and FisN_1Lh479) or (FisN_3Hh554 and FisN_3Lh554) | -
S-adenosyl-L-methionine:tRNA (adenine22-N1)-methyltransferase | S-adenosyl-L-methionine + an adenine22 in tRNA => S-adenosyl-L-homocysteine + H+ + N1-methyladenine22 in tRNA | cytosol | - | FisN_UnNu043 | -
CrtL-e | a carotenoid ψ-end group => a carotenoid ε-end group | cytosol | - | FisN_3Lh499 and FisN_3Hh499 | -
lycopene beta-cyclase | a carotenoid ψ-end group => a carotenoid β-end group | cytosol | - | FisN_3Lh499 and FisN_3Hh499 | -
Pus2 | mitochondrial tRNA uridine 27/28 => mitochondrial tRNA pseudouridine 27/28 | cytosol | - | (FisN_13Hh094 and FisN_13Lh094) or (FisN_36Lh023 and FisN_36Hh023) or (FisN_10Lh282 and FisN_10Hh282) | -
Pus6p | a uridine31 in tRNA => a pseudouridine31 in tRNA | cytosol | - | (FisN_13Hh094 and FisN_13Lh094) or (FisN_36Lh023 and FisN_36Hh023) or (FisN_10Lh282 and FisN_10Hh282) | -
diacylglycerol O-acyltransferase 2-like protein 4 | palmitoyl-CoA + all-trans-retinol => all-trans-retinyl palmitate + coenzyme A | cytosol | - | (FisN_23Hh193 and FisN_23Lh193) or (FisN_3Hh339) or (FisN_21Lh158) | -
xanthine dehydrogenase/oxidase | an organic molecule + H2O + 2 dioxygen => an alcohol + 2 superoxide + 2 H+ | cytosol | - | FisN_16Lh007 and FisN_16Hh007 | -
3-dehydrosphinganine reductase | 3-dehydrosphinganine + NADPH + H+ => L-threo-sphinganine + NADP+ | cytosol | - | (FisN_1Hh251 and FisN_1Lh251) or (FisN_7Lh253) | -
CYP88D6 | β-amyrin + 2 dioxygen + 2 a reduced [NADPH-hemoprotein reductase] => 11-oxo-β-amyrin + 3 H2O + 2 an oxidized [NADPH-hemoprotein reductase] | cytosol | - | FisN_2HuN32 and FisN_13Hu333 and FisN_2Lu563 | -
RXN-13506 | 3 dioxygen + 11-oxo-β-amyrin + 3 a reduced [NADPH-hemoprotein reductase] => glycyrrhetinate + 3 an oxidized [NADPH-hemoprotein reductase] + 4 H2O + H+ | cytosol | - | FisN_16Hh217 and FisN_16Lh217 | -
cholesterol C26-monooxygenase | cholesterol + 6 a reduced ferredoxin [iron-sulfur] cluster + 5 H+ + 3 dioxygen => (25S)-3β-hydroxycholest-5-en-26-oate + 6 an oxidized ferredoxin [iron-sulfur] cluster + 4 H2O | cytosol | - | FisN_4Hh549 and FisN_4Lh549 | -
tRNA pseudouridine38/39 synthase | a uridine38/39 in tRNA => a pseudouridine38/39 in tRNA | cytosol | - | (FisN_10Lh293 and FisN_10Hh293) or (FisN_13Hh094 and FisN_13Lh094) or (FisN_6Hh017 and FisN_6Lh017) or (FisN_36Lh023 and FisN_36Hh023) or (FisN_10Lh282 and FisN_10Hh282) | -
mRNA-decapping enzyme subunit 2 | a 5'-(N7-methyl 5'-triphosphoguanosine)-(ribonucleotide)-[mRNA] + H2O => N7-methylguanosine 5'-diphosphate + a 5'-phosphopurine-[mRNA] + 2 H+ | cytosol | - | (FisN_2Hh193 and FisN_2Lh193) or (FisN_14Hh316 and FisN_14Lh316) | -
m7GpppX diphosphatase | a 5'-(N7-methyl 5'-triphosphoguanosine)-(ribonucleotide)-[mRNA] + H2O => N7-methylguanosine 5'-phosphate + a diphospho-5'-ribonucleotide-[mRNA] + 2 H+ | cytosol | - | (FisN_2Lh205 and FisN_2Hh205) or (FisN_5Lh028 and FisN_5Hh028) | -
ureidoacrylate peracid hydrolase | (Z)-3-ureidoacrylate + H2O + H+ => (Z)-3-aminoacrylate + CO2 + ammonium | cytosol | - | FisN_19Lh234 | -
ureidoacrylate peracid hydrolase | (Z)-2-methylureidoacrylate + H2O + H+ => (Z)-2-methylaminoacrylate + CO2 + ammonium | cytosol | - | FisN_19Lh234 | -
3-isopropylmalate dehydrogenase | (2R,3S)-3-isopropylmalate + NAD+ => 4-methyl-2-oxopentanoate + CO2 + NADH | cytosol | - | FisN_8Lh055 and FisN_8Hh055 | -
4-methyl-2-oxopentanoate dehydrogenase (lipoamide) | 4-methyl-2-oxopentanoate + a [BCAA dehydrogenase E2 protein] N6-lipoyl-L-lysine + H+ => a [apo BCAA dehydrogenase E2 protein] N6-S-[3-methylbutanoyl]dihydrolipoyl-L-lysine + CO2 | cytosol | - | (FisN_14Hh092 and FisN_14Lh092) or (FisN_30Hh027 and FisN_30Lh027) | -
Sulfur:oxygen oxidoreductase | S-sulfanylglutathione + dioxygen + H2O => glutathione + sulfite + 2 H+ | cytosol | - | FisN_UnNu044 and FisN_UnNu053 and FisN_14Hu035 | -
3-isopropylmalate dehydratase | (2R,3S)-3-isopropylmalate <=> (2S)-2-isopropylmalate | cytosol | - | (FisN_6Hh354 and FisN_6Lh354) or (FisN_6Hh385 and FisN_6Lh385) | -
ent-kaurene oxidase | ent-kaurene + 3 dioxygen + 3 a reduced [NADPH-hemoprotein reductase] => ent-kaur-16-en-19-oate + 4 H2O + 3 an oxidized [NADPH-hemoprotein reductase] + H+ | cytosol | - | FisN_33Hh065 | -
ent-kaurenoic acid oxidase | ent-kaur-16-en-19-oate + 3 dioxygen + 3 a reduced [NADPH-hemoprotein reductase] => gibberellin A12 + 4 H2O + 3 an oxidized [NADPH-hemoprotein reductase] + H+ | cytosol | - | FisN_2HuN32 and FisN_13Hu333 and FisN_2Lu563 | -
sepiapterin reductase | sepiapterin + NADPH + H+ => L-threo-7,8-dihydrobiopterin + NADP+ | cytosol | - | FisN_1Lh059 and FisN_1Hh059 | -
acyl-[acyl-carrier-protein] synthetase (n-C14:0) | tetradecanoate + a soluble [acyl-carrier protein] + ATP => a myristoyl-[acp] + AMP + diphosphate | cytosol | - | FisN_26Lh078 and FisN_26Hh078 | -
PGP phosphatase | phosphatidylglycerolphosphate (1-oleoyl, 2-palmitoyl) + H2O => 1-oleoyl-2-palmitoyl-phosphatidylglycerol + phosphate | cytosol | - | (FisN_25Hu089) or (FisN_6Hh371 and FisN_6Lh371) or (FisN_12Hh275 and FisN_12Lh275) or (FisN_14Lh191 and FisN_14Hh191) or (FisN_4Hu524) | -
15-cis-phytoene/all-trans-phytoene synthase | 2 geranylgeranyl diphosphate => 15-cis-phytoene + 2 diphosphate | cytosol | - | (FisN_5Lh450 and FisN_5Hh450) or (FisN_21Lh008 and FisN_21Hh008) or (FisN_3Hh471 and FisN_3Lh471) or (FisN_18Hh122 and FisN_18Lh122) | -
15-cis-phytoene desaturase | 15-cis-phytoene + 2 a plastoquinone => 9,15,9'-tri-cis-ζ-carotene + 2 a plastoquinol | cytosol | - | (FisN_12Hh284 and FisN_12Lh284) or (FisN_5Lh241 and FisN_5Hh241) or (FisN_32Lh044 and FisN_32Hh044) | -
RXN-13329 | H+ + 2-iminoacetate + H2O => glyoxylate + ammonium | cytosol | - | - | -
phosphatidylinositol phospholipase C, delta | a 1-phosphatidyl-1D-myo-inositol 4-phosphate + H2O => a 1,2-diacyl-sn-glycerol + D-myo-inositol (1,4)-bisphosphate + H+ | cytosol | - | (FisN_1Lh059 and FisN_1Hh059) or (FisN_3Lh483 and FisN_3Hh483 and FisN_15Lh267 and FisN_15Hh267) or (FisN_4Hh561 and FisN_4Lh561) | -
uroporphyrin-III C-methyltransferase | 2 S-adenosyl-L-methionine + uroporphyrinogen-III => 2 S-adenosyl-L-homocysteine + precorrin-2 + H+ | cytosol | - | FisN_9Lh177 and FisN_9Hh177 | -
eicosapentaenoyl-CoA hydrolase | (5Z,8Z,11Z,14Z,17Z)-icosapentaenoyl-CoA + H2O => (5Z,8Z,11Z,14Z,17Z)-icosapentaenoate + coenzyme A + H+ | cytosol | - | FisN_20Hh035 and FisN_20Lh035 | -
rxn11717 | dihomo γ-linolenoyl-CoA + H2O => di-homo-γ-linolenate + coenzyme A + H+ | cytosol | - | FisN_20Hh035 and FisN_20Lh035 | -
RXN-13507 | lupeol + 3 a reduced [NADPH-hemoprotein reductase] + 3 dioxygen => betulinate + 3 an oxidized [NADPH-hemoprotein reductase] + 4 H2O + H+ | cytosol | - | FisN_2HuN32 and FisN_13Hu333 and FisN_2Lu563 | -
RXN-13508 | α-amyrin + 3 a reduced [NADPH-hemoprotein reductase] + 3 dioxygen => ursolate + 3 an oxidized [NADPH-hemoprotein reductase] + 4 H2O + H+ | cytosol | - | FisN_2HuN32 and FisN_13Hu333 and FisN_2Lu563 | -
[ribulose-bisphosphate carboxylase]/[fructose-bisphosphate aldolase]-lysine N-methyltransferase | 3 S-adenosyl-L-methionine + [fructose-bisphosphate aldolase]-lysine => 3 S-adenosyl-L-homocysteine + a [fructose-bisphosphate aldolase]-N6,N6,N6-trimethyl-L-lysine + 3 H+ | cytosol | - | (FisN_3Lh588 and FisN_3Hh588) or (FisN_10Lh082 and FisN_10Hh082) | -
abhydrolase domain-containing protein 10 | mycophenolic acid O-acyl-glucuronide + H2O => mycophenolate + D-glucopyranuronate + H+ | cytosol | - | FisN_2Lh357 and FisN_2Hh357 | -
RXN-13683 | H2O + an N-acylated aromatic-L-amino acid => a carboxylate + an aromatic L-amino acid | cytosol | - | FisN_17Hh283 and FisN_17Lh283 | -
aminoacylase | a mercapturate + H2O => an L-cysteine-S-conjugate + acetate | cytosol | - | (FisN_21Hh085 and FisN_21Lh085) or (FisN_17Hh283 and FisN_17Lh283) or (FisN_18Lh209 and FisN_18Hh209) | -
RXN-13685 | 2 an oxidized adrenodoxin + NADPH => 2 a reduced adrenodoxin + NADP+ + H+ | cytosol | - | (FisN_17Lh091 and FisN_17Hh091) or (FisN_1Lh518 and FisN_1Hh518) or (FisN_3Lh040 and FisN_3Hh040) or (FisN_3Lh468 and FisN_5Lh005 and FisN_3Hh468 and FisN_5Hh005) | -
(S)-piperazine-2-carboxamide amidohydrolase | (S)-piperazine-2-carboxamide + H2O => (S)-piperazine-2-carboxylate + ammonium | cytosol | - | FisN_19Hh316 and FisN_19Lh316 | -
3-hydroxyisobutyryl-CoA hydrolase | 3-hydroxy-isobutanoyl-CoA + H2O => 3-hydroxy-isobutanoate + H+ + coenzyme A | cytosol | - | FisN_9Hu211 and FisN_9Hu210 | -
(R)-2-hydroxybutane-1,2,4-tricarboxylate hydro-lyase [(1R,2S)-1-hydroxybutane-1,2,4-tricarboxylate-forming] | (2R)-homocitrate => (1R,2S)-homoisocitrate | cytosol | - | FisN_6Hh385 and FisN_6Lh385 | -
sterol 14-demethylase | a 14α-methylsteroid + 3 dioxygen + 3 a reduced [NADPH-hemoprotein reductase] => a Δ14steroid + formate + 4 H2O + 3 an oxidized [NADPH-hemoprotein reductase] + H+ | cytosol | - | FisN_17Hh280 and FisN_17Lh280 | -
ADAR1 | H+ + an adenine in double-stranded RNA + H2O => a hypoxanthine in double-stranded RNA + ammonium | cytosol | - | (FisN_39Hh008 and FisN_39Lh008) or (FisN_11Hh176 and FisN_11Lh176) or (FisN_25Lh183 and FisN_25Hh183) | -
tRNA-specific adenosine deaminase 1 | H+ + an adenine37 in tRNAala + H2O <=> a hypoxanthine37 in tRNAala + ammonium | cytosol | - | (FisN_39Hh008 and FisN_39Lh008) or (FisN_11Lh174 and FisN_11Hh174) or (FisN_20Hh127 and FisN_20Lh127 and FisN_23Hu003) or (FisN_11Hh176 and FisN_11Lh176) | -
tRNA(adenine34) deaminase | H+ + an adenine34 in tRNA + H2O => a hypoxanthine 34 in tRNAs + ammonium | cytosol | - | (FisN_13Lh274 and FisN_13Hh274) or (FisN_18Hh096 and FisN_18Lh096) | -
apyrase | a nucleoside triphosphate + 2 H2O => 2 phosphate + 2 H+ + a nucleoside 5'-monophosphate | cytosol | - | (FisN_5Lh008 and FisN_5Hh008) or (FisN_30Hh003 and FisN_30Lh003) or (FisN_5Lh327 and FisN_7Hh001 and FisN_5Hh327 and FisN_7Lh001) | -
aconitate hydratase 2 / 2-methylisocitrate dehydratase | citrate <=> D-threo-isocitrate | cytosol | - | (FisN_31Hh083 and FisN_31Lh083) or (FisN_6Hh385 and FisN_6Lh385) | -
RXN-14056 | (R)-methylmalonate-semialdehyde <=> (S)-methylmalonate-semialdehyde | cytosol | - | - | -
2',3'-Cyclic GMP 3'-nucleotidohydrolase | guanosine 2',3'-cyclic monophosphate + H2O => guanosine 3'-monophosphate + H+ | cytosol | - | FisN_4Hh346 and FisN_4Lh346 | -
Guanosine 3'-phosphate phosphohydrolase | guanosine 3'-monophosphate + H2O => guanosine + phosphate | cytosol | - | FisN_2Lh468 and FisN_2Hh468 | -
glycerophosphoryl diester phosphodiesterase | glycerophosphoglycerol + H2O => glycerol + sn-glycerol 3-phosphate + H+ | cytosol | - | (FisN_7Hh103 and FisN_7Lh103) or (FisN_15Lh117 and FisN_15Hh117) | -
adentylate kinase (GTP) | GTP + AMP <=> GDP + ADP | cytosol | - | FisN_6Hh065 and FisN_6Lh065 | -
2',3'-Cyclic UMP 3'-nucleotidohydrolase | H2O + uridine 2'3'-cyclic monophosphate => uridine 3'-monophosphate + H+ | cytosol | - | FisN_4Hh346 and FisN_4Lh346 | -
Uridine 3'-monophosphate phosphohydrolase | uridine 3'-monophosphate + H2O => uridine + phosphate | cytosol | - | FisN_2Lh468 and FisN_2Hh468 | -
GTP:uridine 5'-phosphotransferase | GTP + uridine => H+ + UMP + GDP | cytosol | - | (FisN_4Hh374 and FisN_4Lh374) or (FisN_7Hh323 and FisN_7Lh323) or (FisN_25Lh043 and FisN_25Hh043) | -
aldehyde reductase | L-arabinitol + NAD+ <=> L-arabinose + NADH + H+ | cytosol | - | (FisN_5Lh037) or (FisN_5Hh037) | -
2',3'-Cyclic CMP 3'-nucleotidohydrolase | cytidine 2',3'-cyclic monophosphate + H2O => cytidine-3'-monophosphate + H+ | cytosol | - | FisN_4Hh346 and FisN_4Lh346 | -
Cytidine 3'-phosphate phosphohydrolase | H2O + cytidine-3'-monophosphate => cytidine + phosphate | cytosol | - | FisN_2Lh468 and FisN_2Hh468 | -
uridine kinase | cytidine + GTP => H+ + CMP + GDP | cytosol | - | (FisN_25Lh043 and FisN_25Hh043) or (FisN_7Hh323 and FisN_7Lh323) or (FisN_4Hh374 and FisN_4Lh374) | -
Cytidine:orthophosphate alpha-D-ribosyltransferase | cytidine + phosphate <=> cytosine + α-D-ribose-1-phosphate | cytosol | - | FisN_19Lh281 and FisN_19Hh281 | -
2',3'-Cyclic AMP 3'-nucleotidohydrolase | adenosine 2',3'-cyclic monophosphate + H2O => H+ + adenosine 3'-monophosphate | cytosol | - | FisN_4Hh346 and FisN_4Lh346 | -
3'-Adenosine monophosphate phosphohydrolase | adenosine 3'-monophosphate + H2O => adenosine + phosphate | cytosol | - | FisN_2Lh468 and FisN_2Hh468 | -
pyruvate kinase | phosphoenolpyruvate + GDP + H+ => pyruvate + GTP | cytosol | - | (FisN_14Hh069 and FisN_14Lh069) or (FisN_8Hh397 and FisN_14Hh001 and FisN_14Lh001 and FisN_8Lh397) or (FisN_17Hh080 and FisN_17Lh080) or (FisN_8Hh397 and FisN_8Lh397) or (FisN_14Lh001 and FisN_14Hh001) or (FisN_23Hh206 and FisN_1Lh190 and FisN_23Lh206 and FisN_1Hh190) or (FisN_13Hh050 and FisN_13Lh050) | -
RXN-14129 | H+ + 5-fluorocytosine + H2O => 5-fluorouracil + ammonium | cytosol | - | (FisN_18Hh096 and FisN_18Lh096 and FisN_13Lh274 and FisN_13Hh274) or (FisN_18Hh096 and FisN_18Lh096) | -
glycerophosphoryl diester phosphodiesterase | glycerophosphoserine + H2O => H+ + sn-glycerol 3-phosphate + L-serine | cytosol | - | (FisN_7Hh103 and FisN_7Lh103) or (FisN_15Lh117 and FisN_15Hh117) | -
L-serine dehydratase | L-serine => pyruvate + ammonium | cytosol | - | (FisN_5Hh254 and FisN_5Lh254) or (FisN_28Hh106 and FisN_28Lh106) or (FisN_22Lu153) or (FisN_12Lh287 and FisN_12Hh287) or (FisN_16Lh092 and FisN_16Hh092) or (FisN_3Lh071 and FisN_3Hh071) | -
3-hydroxy acid dehydrogenase / malonic semialdehyde reductase | L-serine + NADP+ => 2-aminoacetaldehyde + NADPH + CO2 | cytosol | - | FisN_28Hh015 | -
tryptophan synthase | L-serine + (1S,2R)-1-C-(indol-3-yl)glycerol 3-phosphate => L-tryptophan + H2O + D-glyceraldehyde 3-phosphate | cytosol | - | (FisN_6Hh318 and FisN_6Lh318) or (FisN_5Hh254 and FisN_5Lh254) or (FisN_11Lh233 and FisN_11Hh233) or (FisN_16Lh092 and FisN_16Hh092) or (FisN_22Lu153) or (FisN_9Lh290 and FisN_9Hh290) | -
pyruvate kinase | phosphoenolpyruvate + dADP + H+ => pyruvate + dATP | cytosol | - | (FisN_8Hh397 and FisN_14Hh001 and FisN_14Lh001 and FisN_8Lh397) or (FisN_17Hh080 and FisN_17Lh080) or (FisN_14Hh069 and FisN_14Lh069) or (FisN_13Hh050 and FisN_13Lh050) or (FisN_8Hh397 and FisN_8Lh397) or (FisN_14Lh001 and FisN_14Hh001) or (FisN_23Hh206 and FisN_1Lh190 and FisN_23Lh206 and FisN_1Hh190) | -
5-Methylcytosine aminohydrolase | 5-methylcytosine + H2O + H+ => ammonium + thymine | cytosol | - | (FisN_18Hh096 and FisN_18Lh096 and FisN_13Lh274 and FisN_13Hh274) or (FisN_18Hh096 and FisN_18Lh096) | -
5,6-Dihydrothymine:NAD+ oxidoreductase | 5,6-dihydrothymine + NAD+ <=> H+ + thymine + NADH | cytosol | - | (FisN_25Hh028 and FisN_25Lh028) or (FisN_15Lh259 and FisN_15Hh259) | -
apyrase | dCTP + 2 H2O => dCMP + 2 phosphate + 2 H+ | cytosol | - | (FisN_5Lh008 and FisN_5Hh008) or (FisN_5Lh327 and FisN_7Hh001 and FisN_5Hh327 and FisN_7Lh001) or (FisN_30Hh003 and FisN_30Lh003) | -
apyrase | dUTP + 2 H2O => dUMP + 2 phosphate + 2 H+ | cytosol | - | (FisN_5Lh008 and FisN_5Hh008) or (FisN_5Lh327 and FisN_7Hh001 and FisN_5Hh327 and FisN_7Lh001) or (FisN_30Hh003 and FisN_30Lh003) | -
apyrase | dTTP + 2 H2O => dTMP + 2 phosphate + 2 H+ | cytosol | - | (FisN_5Lh008 and FisN_5Hh008) or (FisN_5Lh327 and FisN_7Hh001 and FisN_5Hh327 and FisN_7Lh001) or (FisN_30Hh003 and FisN_30Lh003) | -
apyrase | GTP + 2 H2O => GMP + 2 phosphate + 2 H+ | cytosol | - | (FisN_5Lh008 and FisN_5Hh008) or (FisN_5Lh327 and FisN_7Hh001 and FisN_5Hh327 and FisN_7Lh001) or (FisN_30Hh003 and FisN_30Lh003) | -
pyruvate kinase | phosphoenolpyruvate + dGDP + H+ => pyruvate + dGTP | cytosol | - | (FisN_8Hh397 and FisN_14Hh001 and FisN_14Lh001 and FisN_8Lh397) or (FisN_17Hh080 and FisN_17Lh080) or (FisN_14Hh069 and FisN_14Lh069) or (FisN_8Hh397 and FisN_8Lh397) or (FisN_14Lh001 and FisN_14Hh001) or (FisN_23Hh206 and FisN_1Lh190 and FisN_23Lh206 and FisN_1Hh190) or (FisN_13Hh050 and FisN_13Lh050) | -
dGTP triphosphohydrolase | H2O + dGTP => H+ + triphosphate + 2'-deoxyguanosine | cytosol | - | FisN_16Lh284 and FisN_16Hh284 | -
apyrase | dGTP + 2 H2O => dGMP + 2 phosphate + 2 H+ | cytosol | - | (FisN_5Lh008 and FisN_5Hh008) or (FisN_5Lh327 and FisN_7Hh001 and FisN_5Hh327 and FisN_7Lh001) or (FisN_30Hh003 and FisN_30Lh003) | -
5'-nucleotidase | β-nicotinate D-ribonucleotide + H2O => β-D-ribosylnicotinate + phosphate | cytosol | - | (FisN_3Lh369 and FisN_3Hh369) or (FisN_1Lh646 and FisN_1Hh646) or (FisN_5Lh125) or (FisN_11Lh006 and FisN_11Hh037 and FisN_4Hu327 and FisN_11Hh156 and FisN_11Lh037 and FisN_11Hh006 and FisN_11Lh156 and FisN_34Hu028) or (FisN_32Hh050 and FisN_32Lh050) or (FisN_16Hh147 and FisN_16Lh147) or (FisN_3Lh063 and FisN_3Hh063) or (FisN_5Hh125) | -